Thymidylate biosynthesis in Frondihabitans PAMC 28766 SR6

Genome GCF_001577365.1 (Actinomycetota); 4 of 7 orthologous groups present.

- Dcd, dCTP deaminase (COG0717; EC 3.5.4.13): AX769_RS02580 (WP_066275616.1, 200 aa)
- Dut, dUTP pyrophosphatase (dUTPase) (COG0756; EC 3.6.1.23): AX769_RS13340 (WP_239452043.1, 146 aa)
- ThyX, Thymidylate synthase, FAD-dependent (COG1351; EC 2.1.1.148): AX769_RS10830 (WP_066283523.1, 252 aa)
- Tmk, Thymidylate kinase (COG0125; EC 2.7.4.9): AX769_RS18490 (WP_066282157.1, 206 aa)
Not found in this genome: NrdD (COG1328), Dut2 (COG4508), ThyA (COG0207)
